Carnitine metabolism in Thetidibacter halocola

Class: Amine and polyamine metabolism. Proteins placed by automatic annotation (unreviewed entries).

Member: carnitine 3-dehydrogenase (EC 1.1.1.108). Genes: KB874_01230 (A0A8J7W9K9)
  carnitine + NAD(+) = 3-dehydrocarnitine + NADH + H(+) [RHEA:19265]
